Path2Models BMID000000140474: Pyrimidine metabolism
Organism: Caldicellulosiruptor hydrothermalis (strain DSM 18901 / VKM B-2411 / 108)
73 reactions and 59 genes.
The model assigns no subsystems; reactions are grouped by the KEGG pathway of their KEGG reaction, so a group may be only a fragment of its pathway. Arrows are two-way because the pipeline did not curate directions.

- UDP + ADP ⇌ ATP + UMP(2-) in the intracellular. ATP:UMP phosphotransferase (EC 2.7.4.14, 2.7.4.22, 2.7.4.25, 2.7.4.4), encoded by Calhy_0932 or Calhy_1401 or MetaCyc_GHA8_956_MONOMER or MetaCyc_GHA8_1445_MONOMER.
- uracil + 5-phosphoribosyl diphosphate ⇌ diphosphate(3-) + UMP(2-) in the intracellular. UMP:diphosphate phospho-alpha-D-ribosyltransferase (EC 2.4.2.9), encoded by Calhy_1356 or Calhy_2023 or MetaCyc_GHA8_2076_MONOMER or MetaCyc_GHA8_1400_MONOMER.
- orotate + 5-phosphoribosyl diphosphate ⇌ diphosphate(3-) + orotidine 5'-phosphate(3-) in the intracellular. Orotidine-5'-phosphate:diphosphate phospho-alpha-D-ribosyl-transferase (EC 2.4.2.10), encoded by Calhy_1347 or MetaCyc_GHA8_1391_MONOMER.
- H(+) + orotidine 5'-phosphate(3-) ⇌ CO(2) + UMP(2-) in the intracellular. orotidine-5'-phosphate carboxy-lyase (UMP-forming) (EC 4.1.1.23), encoded by Calhy_1352 or MetaCyc_GHA8_1396_MONOMER.
- 2 H(+) + H2O + N-carbamoyl-beta-alaninate ⇌ CO(2) + beta-alanine zwitterion + NH4(+) in the intracellular. N-Carbamoyl-beta-alanine amidohydrolase (EC 3.5.1.6), no gene assigned.
- 2 H(+) + CTP(3-) + ADP + phosphate ⇌ UTP (3-) + NH4(+) + ATP in the intracellular. UTP:ammonia ligase (ADP-forming) (EC 6.3.4.2), encoded by Calhy_0048.
- H(+) + H2O + cytidine ⇌ NH4(+) + uridine in the intracellular. Cytidine aminohydrolase (EC 3.5.4.5), encoded by Calhy_0969 or MetaCyc_GHA8_993_MONOMER.
- H(+) + H2O + dCMP(2-) ⇌ NH4(+) + dUMP in the intracellular. dCMP aminohydrolase (EC 3.5.4.12, 3.5.4.14), encoded by Calhy_2022.
- H(+) + (6R)-5,10-methylenetetrahydrofolate + dUMP + NADPH ⇌ dTMP + NADP(+) + (6S)-5,6,7,8-tetrahydrofolate in the intracellular. 5,10-methylenetetrahydrofolate,NADPH:dUMP C-methyltransferase (EC 2.1.1.148), encoded by Calhy_0712 or MetaCyc_GHA8_729_MONOMER.
- dTDP + ADP ⇌ dTMP + ATP in the intracellular. ATP:dTMP phosphotransferase (EC 2.7.4.12, 2.7.4.9), encoded by Calhy_2157 or Calhy_2415 or MetaCyc_GHA8_2476_MONOMER or MetaCyc_GHA8_2477_MONOMER or MetaCyc_GHA8_2212_MONOMER.
- (6R)-5,10-methylenetetrahydrofolate + dUMP ⇌ dTMP + dihydrofolate(2-) in the intracellular. 5,10-Methylenetetrahydrofolate:dUMP C-methyltransferase (EC 2.1.1.45), no gene assigned.
- H(+) + dTMP + ADP ⇌ ATP + thymidine in the intracellular. ATP:thymidine 5'-phosphotransferase (EC 2.7.1.21), no gene assigned.
- thymidine + phosphate ⇌ thymine + 2-deoxy-alpha-D-ribose 1-phosphate(2-) in the intracellular. thymidine:phosphate deoxy-alpha-D-ribosyltransferase (EC 2.4.2.2, 2.4.2.4), encoded by MetaCyc_GHA8_995_MONOMER.
- 2'-deoxyuridine + phosphate ⇌ uracil + 2-deoxy-alpha-D-ribose 1-phosphate(2-) in the intracellular. deoxyuridine:orthophosphate 2-deoxy-D-ribosyltransferase (EC 2.4.2.1, 2.4.2.2, 2.4.2.23, 2.4.2.4), encoded by Calhy_0974 or MetaCyc_GHA8_995_MONOMER.
- H(+) + uracil + NADPH ⇌ NADP(+) + 5,6-dihydrouracil in the intracellular. 5,6-Dihydrouracil:NADP+ oxidoreductase (EC 1.3.1.1, 1.3.1.2), no gene assigned.
- H2O + 5,6-dihydrouracil ⇌ H(+) + N-carbamoyl-beta-alaninate in the intracellular. 5,6-Dihydrouracil amidohydrolase (EC 3.5.2.2), encoded by MetaCyc_GHA8_1748_MONOMER.
- H(+) + thioredoxin disulfide + NADPH ⇌ thioredoxin + NADP(+) in the intracellular. NADPH:oxidized-thioredoxin oxidoreductase (EC 1.6.4.5, 1.8.1.9), encoded by Calhy_0220.
- H(+) + thymine + NADPH ⇌ NADP(+) + 5,6-dihydrothymine in the intracellular. 5,6-Dihydrothymine:NADP+ oxidoreductase (EC 1.3.1.2), no gene assigned.
- H2O + 5,6-dihydrothymine ⇌ H(+) + 3-ureido-isobutyrate in the intracellular. 5,6-Dihydrothymine amidohydrolase (EC 3.5.2.2), encoded by MetaCyc_GHA8_1748_MONOMER.
- thioredoxin disulfide + H2O + dUTP(3-) ⇌ UTP (3-) + thioredoxin in the intracellular. 2'-Deoxyuridine 5'-triphosphate:oxydized-thioredoxin 2'-oxidoreductase (EC 1.17.4.2), encoded by Calhy_2106.
- thioredoxin + CTP(3-) ⇌ thioredoxin disulfide + H2O + dCTP(3-) in the intracellular. 2'-Deoxyuridine 5'-triphosphate:oxydized-thioredoxin 2'-oxidoreductase (EC 1.17.4.2), encoded by Calhy_2106.
- 2 H(+) + dCDP + UMP(2-) ⇌ uridine + dCTP(3-) in the intracellular. dCTP:uridine 5'-phosphotransferase (EC 2.7.1.48), encoded by Calhy_2123.
- 2 H(+) + CMP + dCDP ⇌ cytidine + dCTP(3-) in the intracellular. dCTP:cytidine 5'-phosphotransferase (EC 2.7.1.48), encoded by Calhy_2123.
- H(+) + CMP + ADP ⇌ ATP + cytidine in the intracellular. ATP:cytidine 5'-phosphotransferase (EC 2.7.1.-, 2.7.1.48, 2.7.1.76), encoded by Calhy_2123.
- 2 H(+) + UDP + CMP ⇌ UTP (3-) + cytidine in the intracellular. UTP:cytidine 5'-phosphotransferase (EC 2.7.1.48), encoded by Calhy_2123.
- H(+) + cytidine + GTP ⇌ H(+) + GDP(2-) + CMP in the intracellular. GTP:cytidine 5'-phosphotransferase (EC 2.7.1.-, 2.7.1.48), encoded by Calhy_2123.
- H(+) + uridine + GTP ⇌ H(+) + GDP(2-) + UMP(2-) in the intracellular. GTP:uridine 5'-phosphotransferase (EC 2.7.1.48), encoded by Calhy_2123.
- H(+) + ADP + UMP(2-) ⇌ uridine + ATP in the intracellular. ATP:uridine 5'-phosphotransferase (EC 2.7.1.48), encoded by Calhy_2123.
- 2 H(+) + UDP + UMP(2-) ⇌ UTP (3-) + uridine in the intracellular. UTP:uridine 5'-phosphotransferase (EC 2.7.1.48), encoded by Calhy_2123.
- 2 H(+) + UMP(2-) + IDP ⇌ uridine + ITP(3-) in the intracellular. ITP:uridine 5'-phosphotransferase (EC 2.7.1.48), encoded by Calhy_2123.
- 2 H(+) + CMP + IDP ⇌ cytidine + ITP(3-) in the intracellular. ITP:cytidine 5'-phosphotransferase (EC 2.7.1.48), encoded by Calhy_2123.
- H(+) + CMP + dADP ⇌ dATP + cytidine in the intracellular. dATP:cytidine 5'-phosphotransferase (EC 2.7.1.48), encoded by Calhy_2123.
- 2 H(+) + CMP + dGDP ⇌ cytidine + dGTP(3-) in the intracellular. dGTP:cytidine 5'-phosphotransferase (EC 2.7.1.48), encoded by Calhy_2123.
- 2 H(+) + dTDP + CMP ⇌ cytidine + dTTP(3-) in the intracellular. dTTP:cytidine 5'-phosphotransferase (EC 2.7.1.48), encoded by Calhy_2123.
- 2 H(+) + CMP + dUDP ⇌ cytidine + dUTP(3-) in the intracellular. dUTP:cytidine 5'-phosphotransferase (EC 2.7.1.48), encoded by Calhy_2123.
- cytidine + phosphate ⇌ alpha-D-ribose 1-phosphate(2-) + cytosine in the intracellular. Cytidine:orthophosphate alpha-D-ribosyltransferase (EC 2.4.2.2), encoded by Calhy_0971.
- H2O + cytidine ⇌ beta-D-ribose + cytosine in the intracellular. Cytidine ribohydrolase (EC 3.2.2.1, 3.2.2.3, 3.2.2.8), encoded by Calhy_0971.
- H(+) + H2O + cytosine ⇌ NH4(+) + uracil in the intracellular. Cytosine aminohydrolase (EC 3.5.4.1), no gene assigned.
- H(+) + H2O + 2'-deoxycytidine ⇌ NH4(+) + 2'-deoxyuridine in the intracellular. Deoxycytidine aminohydrolase (EC 3.5.4.14, 3.5.4.5), encoded by Calhy_0969.
- H(+) + H2O + dCTP(3-) ⇌ NH4(+) + dUTP(3-) in the intracellular. dCTP aminohydrolase (EC 3.5.4.13, 3.5.4.14), no gene assigned.
- 2 H(+) + dUDP + UMP(2-) ⇌ uridine + dUTP(3-) in the intracellular. dUTP:uridine 5'-phosphotransferase (EC 2.7.1.48), encoded by Calhy_2123.
- H2O + dUTP(3-) ⇌ H(+) + diphosphate(3-) + dUMP in the intracellular. dUTP nucleotidohydrolase (EC 3.6.1.19, 3.6.1.23), encoded by Calhy_1318 or Calhy_1847 or MetaCyc_GHA8_1362_MONOMER.
- dUDP + ADP ⇌ dUMP + ATP in the intracellular. ATP:dUMP phosphotransferase (EC 2.7.4.14, 2.7.4.22, 2.7.4.25, 2.7.4.4, 2.7.4.9, 2.7.4.-), encoded by Calhy_2157 or Calhy_2415.
- diphosphate(3-) + A 3'-phosphopolynucleotide ⇌ UTP (3-) + A 3'-phosphopolynucleotide in the intracellular. UTP:RNA uridylyltransferase (EC 2.7.7.48, 2.7.7.52, 2.7.7.6), encoded by Calhy_1031 or Calhy_1700 or Calhy_1882 or Calhy_1883.
- UDP + A 3'-phosphopolynucleotide ⇌ A 3'-phosphopolynucleotide + phosphate in the intracellular. polyribonucleotide:phosphate uridylyltransferase (EC 2.7.7.8), encoded by Calhy_1679.
- A 3'-phosphopolynucleotide + CTP(3-) ⇌ diphosphate(3-) + A 3'-phosphopolynucleotide in the intracellular. CTP:RNA cytidylyltransferase (DNA-directed) (EC 2.7.7.48, 2.7.7.6), encoded by Calhy_1031 or Calhy_1700 or Calhy_1882 or Calhy_1883.
- CDP + A 3'-phosphopolynucleotide ⇌ A 3'-phosphopolynucleotide + phosphate in the intracellular. polyribonucleotide:phosphate cytidylyltransferase (EC 2.7.7.8), encoded by Calhy_1679.
- diphosphate(3-) + DNA ⇌ dCTP(3-) + DNA in the intracellular. Deoxycytidine triphosphate:DNA deoxynucleotidyltransferase (DNA-directed) (EC 2.7.7.7), encoded by Calhy_0002 or Calhy_0645 or Calhy_0864 or Calhy_0940 or Calhy_1295 or Calhy_1464 or Calhy_2154.
- H(+) + ATP + dCDP ⇌ dCTP(3-) + ADP in the intracellular. ATP:dCDP phosphotransferase (EC 2.7.4.6), no gene assigned.
- diphosphate(3-) + DNA ⇌ dTTP(3-) + DNA in the intracellular. deoxythymidine triphosphate:DNA deoxynucleotidyltransferase (DNA-directed) (EC 2.7.7.7), encoded by Calhy_0002 or Calhy_0645 or Calhy_0864 or Calhy_0940 or Calhy_1295 or Calhy_1464 or Calhy_2154.
- 2 H(+) + dTDP + UMP(2-) ⇌ uridine + dTTP(3-) in the intracellular. dTTP:uridine 5'-phosphotransferase (EC 2.7.1.48), encoded by Calhy_2123.
- H(+) + dTDP + ATP ⇌ dTTP(3-) + ADP in the intracellular. ATP:dTDP phosphotransferase (EC 2.7.4.6), no gene assigned.
- H(+) + dADP + UMP(2-) ⇌ dATP + uridine in the intracellular. dATP:uridine 5'-phosphotransferase (EC 2.7.1.48), encoded by Calhy_2123.
- 2 H(+) + dGDP + UMP(2-) ⇌ uridine + dGTP(3-) in the intracellular. dGTP:uridine 5'-phosphotransferase (EC 2.7.1.48), encoded by Calhy_2123.
- uridine + phosphate ⇌ uracil + alpha-D-ribose 1-phosphate(2-) in the intracellular. Uridine:phosphate alpha-D-ribosyltransferase (EC 2.4.2.2, 2.4.2.3), encoded by MetaCyc_GHA8_995_MONOMER.
- H(+) + diphosphate(3-) + UMP(2-) ⇌ UTP (3-) + H2O in the intracellular. Uridine triphosphate pyrophosphohydrolase (EC 3.1.3.31, 3.1.4.1, 3.6.1.19, 3.6.1.23, 3.6.1.8, 3.6.1.9), encoded by Calhy_1847.
- 2 H(+) + CTP(3-) + ADP + L-glutamate + phosphate ⇌ UTP (3-) + H2O + ATP + L-glutamine zwitterion in the intracellular. UTP:L-glutamine amido-ligase (ADP-forming) (EC 6.3.4.2), encoded by Calhy_0048 or MetaCyc_GHA8_50_MONOMER.
- H2O + 2 ATP + L-glutamine zwitterion + bicarbonate ⇌ 2 H(+) + carbamoyl phosphate(2-) + 2 ADP + L-glutamate + phosphate in the intracellular. hydrogen-carbonate:L-glutamine amido-ligase (ADP-forming, carbamate-phosphorylating) (EC 6.3.5.5), encoded by Calhy_1196 or Calhy_1197 or Calhy_1351 or MetaCyc_GHA8_1230_MONOMER or MetaCyc_GHA8_1231_MONOMER or MetaCyc_GHA8_1395_MONOMER.
- H(+) + N-carbamoyl-L-aspartate(2-) + phosphate ⇌ carbamoyl phosphate(2-) + L-aspartate(1-) in the intracellular. carbamoyl-phosphate:L-aspartate carbamoyltransferase (EC 2.1.3.2), encoded by Calhy_1354 or MetaCyc_GHA8_1398_MONOMER.
- H(+) + UDP + ATP ⇌ UTP (3-) + ADP in the intracellular. ATP:UDP phosphotransferase (EC 2.7.4.6), no gene assigned.
- H(+) + ATP + dUDP ⇌ dUTP(3-) + ADP in the intracellular. ATP:dUDP phosphotransferase (EC 2.7.4.6), no gene assigned.
- thioredoxin + CDP ⇌ thioredoxin disulfide + H2O + dCDP in the intracellular. 2'-Deoxycytidine diphosphate:oxidized-thioredoxin 2'-oxidoreductase (EC 1.17.4.1), no gene assigned.
- dCDP + ADP ⇌ dCMP(2-) + ATP in the intracellular. ATP:dCMP phosphotransferase (EC 2.7.4.14, 2.7.4.25, 2.7.4.-), encoded by Calhy_1401 or MetaCyc_GHA8_1445_MONOMER.
- H2O + dCDP ⇌ H(+) + dCMP(2-) + phosphate in the intracellular. dCDP nucleotidohydrolase (EC 3.6.1.12, 3.6.1.15, 3.6.1.19, 3.6.1.6, 3.6.1.9), encoded by Calhy_1401.
- thioredoxin + UDP ⇌ thioredoxin disulfide + H2O + dUDP in the intracellular. 2'-Deoxyuridine 5'-diphosphate:oxidized-thioredoxin 2'-oxidoreductase (EC 1.17.4.1), no gene assigned.
- orotate + succinate(2-) ⇌ (S)-dihydroorotate + fumarate(2-) in the intracellular. (S)-dihydroorotate:fumarate oxidoreductase (EC 1.3.98.1), encoded by Calhy_1349 or MetaCyc_GHA8_1393_MONOMER.
- H2O + (S)-dihydroorotate ⇌ H(+) + N-carbamoyl-L-aspartate(2-) in the intracellular. (S)-dihydroorotate amidohydrolase (EC 3.5.2.3), encoded by Calhy_1353 or MetaCyc_GHA8_1397_MONOMER.
- orotate + a quinol ⇌ a quinone + (S)-dihydroorotate in the intracellular. (S)-dihydroorotate:quinone oxidoreductase (EC 1.3.5.2), encoded by Calhy_1349.
- H(+) + NADH(2-) + orotate ⇌ (S)-dihydroorotate + NAD(+) in the intracellular. (S)-dihydroorotate:NAD+ oxidoreductase (EC 1.3.1.14, 1.3.3.2, 1.3.99.11), encoded by Calhy_1349 or MetaCyc_GHA8_1393_MONOMER.
- CDP + ADP ⇌ ATP + CMP in the intracellular. ATP:CMP phosphotransferase (EC 2.7.4.14, 2.7.4.25, 2.7.4.3), encoded by Calhy_1401 or MetaCyc_GHA8_1445_MONOMER.
- H2O + 2',3'-cyclic UMP ⇌ H(+) + 3'-UMP in the intracellular. 2',3'-Cyclic UMP 3'-nucleotidohydrolase (EC 3.1.4.16), encoded by Calhy_1955.
- H2O + 2',3'-cyclic CMP ⇌ H(+) + 3'-CMP in the intracellular. 2',3'-Cyclic CMP 3'-nucleotidohydrolase (EC 3.1.4.16), encoded by Calhy_1955.
- H(+) + CDP + ATP ⇌ CTP(3-) + ADP in the intracellular. ATP:CDP phosphotransferase (EC 2.7.4.3, 2.7.4.6), no gene assigned.

Genes: Calhy_0932, Calhy_1401, MetaCyc_GHA8_956_MONOMER, MetaCyc_GHA8_1445_MONOMER, Calhy_0712, MetaCyc_GHA8_729_MONOMER, Calhy_1196, Calhy_1197, Calhy_1351, MetaCyc_GHA8_1230_MONOMER, MetaCyc_GHA8_1231_MONOMER, MetaCyc_GHA8_1395_MONOMER, Calhy_1354, MetaCyc_GHA8_1398_MONOMER, Calhy_1353, MetaCyc_GHA8_1397_MONOMER, Calhy_1349, MetaCyc_GHA8_1393_MONOMER, Calhy_1347, MetaCyc_GHA8_1391_MONOMER, Calhy_1679, Calhy_1031, Calhy_1700, Calhy_1882, Calhy_1883, Calhy_0048, MetaCyc_GHA8_50_MONOMER, Calhy_1356, Calhy_2023, MetaCyc_GHA8_2076_MONOMER, MetaCyc_GHA8_1400_MONOMER, Calhy_2123, Calhy_0969, MetaCyc_GHA8_993_MONOMER, Calhy_0971, Calhy_0220, Calhy_2106, Calhy_0002, Calhy_0645, Calhy_0864, Calhy_0940, Calhy_1295, Calhy_1464, Calhy_2154, Calhy_2022, Calhy_1318, Calhy_1847, MetaCyc_GHA8_1362_MONOMER, Calhy_2157, Calhy_2415, Calhy_0974, MetaCyc_GHA8_995_MONOMER, MetaCyc_GHA8_2476_MONOMER, MetaCyc_GHA8_2477_MONOMER, MetaCyc_GHA8_2212_MONOMER, Calhy_1352, MetaCyc_GHA8_1396_MONOMER, Calhy_1955, MetaCyc_GHA8_1748_MONOMER